Organism: Anaerosporomusa subterranea. Proteins placed by automatic annotation (unreviewed entries).

Member: preQ1 synthase (EC 1.7.1.13). Genes: queF (AXX12_05675, A0A154BPU4)
  7-aminomethyl-7-carbaguanine + 2 NADP(+) = 7-cyano-7-carbaguanine + 2 NADPH + 3 H(+) [RHEA:13409]
Member: tRNA-guanosine(34) preQ1 transglycosylase (EC 2.4.2.29). Genes: tgt (AXX12_05565, A0A154BU71)
  7-aminomethyl-7-carbaguanine + guanosine(34) in tRNA = 7-aminomethyl-7-carbaguanosine(34) in tRNA + guanine [RHEA:24104]
Member: S-adenosylmethionine:tRNA ribosyltransferase-isomerase (EC 2.4.99.17). Genes: queA (AXX12_05570, A0A154BU69)
  7-aminomethyl-7-carbaguanosine(34) in tRNA + S-adenosyl-L-methionine = epoxyqueuosine(34) in tRNA + adenine + L-methionine + 2 H(+) [RHEA:32155]
Member: epoxyqueuosine reductase (EC 1.17.99.6). Genes: queH (AXX12_05585, A0A154BUJ7)
  epoxyqueuosine(34) in tRNA + AH2 = queuosine(34) in tRNA + A + H2O [RHEA:32159]

Pathway: tRNA-queuosine biosynthesis (trna modification) in Anaerosporomusa subterranea.
